Other types of O-glycan biosynthesis - Vulpes vulpes (red fox)
KEGG pathway vvp00514
Organism: Vulpes vulpes (red fox) (Eukaryotes > Animals > Mammals > Carnivora)
Derived from the reference map by orthology, which does not show that the pathway is active here.
Class: Metabolism > Glycan biosynthesis and metabolism

Reactions
  UDP-alpha-D-galactose + Procollagen 5-hydroxy-L-lysine <=> UDP + 5-(D-Galactosyloxy)-L-lysine-procollagen (R03380, EC 2.4.1.50). Catalysed by collagen beta-1,O-galactosyltransferase: COLGALT1 (112913104), COLGALT2 (112921814); lysyl hydroxylase/galactosyltransferase/glucosyltransferase: PLOD3 (112935697).
  UDP-glucose + 5-(D-Galactosyloxy)-L-lysine-procollagen <=> UDP + 1,2-D-Glucosyl-5-D-(galactosyloxy)-L-lysine-procollagen (R04491, EC 2.4.1.66). Catalysed by lysyl hydroxylase/galactosyltransferase/glucosyltransferase: PLOD3.
  UDP-N-acetyl-D-galactosamine + [Protein]-L-serine <=> UDP + Tn antigen (R05907, EC 2.4.1.41). Catalysed by polypeptide N-acetylgalactosaminyltransferase: GALNT9 (112911603), GALNT4 (112914897), GALNT11 (112916199), GALNTL5 (112916286), GALNT3 (112916451), GALNT13 (112916499), GALNT5 (112916504), GALNT8 (112917520), GALNT1 (112918823), GALNT6 (112921150), GALNT15 (112925615), GALNT10 (112927014), GALNT18 (112927063), GALNT16 (112927211), GALNT2 (112927394), GALNT12 (112930797), GALNT14 (112933017), GALNT17 (112934128), GALNTL6 (112934145), GALNT7 (112934157).
  UDP-D-galactose + Tn antigen <=> UDP + Thomsen-Friedenreich antigen (R05908, EC 2.4.1.122). Catalysed by glycoprotein-N-acetylgalactosamine 3-beta-galactosyltransferase: C1GALT1 (112923919); C1GALT1-specific chaperone 1: C1GALT1C1L (112915360), C1GALT1C1 (112934431).
  Dolichyl phosphate D-mannose + [Protein]-L-serine <=> Dolichyl phosphate + G13027 (R07620, EC 2.4.1.109). Catalysed by dolichyl-phosphate-mannose-protein mannosyltransferase: POMT2 (112918304), POMT1 (112927995).
  UDP-D-xylose + G13051 <=> UDP + G03532 (R09290, EC 2.4.2.42). Catalysed by UDP-D-xylose:beta-D-glucoside alpha-1,3-D-xylosyltransferase: GXYLT2 (112913313), GXYLT1 (112921204).
  GDP-L-fucose + [Protein]-L-serine <=> GDP + G13052 (R09295, EC 2.4.1.221). Catalysed by peptide-O-fucosyltransferase: POFUT2 (112909534), POFUT1 (112909907).
  UDP-N-acetyl-D-glucosamine + G13052 <=> UDP + G13053 (R09296, EC 2.4.1.222). Catalysed by fringe: RFNG (112920916), MFNG (112929107), LFNG (112929356).
  CMP-N-acetylneuraminate + G13054 <=> CMP + G05914 (R09297, EC 2.4.3.6). Catalysed by N-acetyllactosaminide alpha-2,3-sialyltransferase (sialyltransferase 6): ST3GAL3 (112914822).
  CMP-N-acetylneuraminate + G13054 <=> CMP + G10982 (R09298, EC 2.4.3.1). Catalysed by beta-galactoside alpha-2,6-sialyltransferase (sialyltransferase 1): ST6GAL1 (112926300); beta-galactoside alpha-2,6-sialyltransferase (sialyltransferase 2): ST6GAL2 (112915370).
  UDP-D-galactose + G13053 <=> UDP + G13054 (R09299, EC 2.4.1.-). Catalysed by beta-1,4-galactosyltransferase 1: B4GALT1 (112927554); beta-1,4-galactosyltransferase 2: B4GALT2 (112914817); beta-1,4-galactosyltransferase 3: B4GALT3 (112910047), 112931239.
  UDP-N-acetyl-D-glucosamine + [Protein]-L-serine <=> UDP + G12573 (R09304, EC 2.4.1.255). Catalysed by protein O-GlcNAc transferase: OGT (112907620); EGF domain-specific O-GlcNAc transferase: EOGT (112909151).
  UDP-D-glucose + [Protein]-L-serine <=> UDP + G13051 (R09315, EC 2.4.1.376). Catalysed by EGF-domain serine glucosyl/xylosyltransferase: POGLUT1 (112913459).
  UDP-D-glucose + G13052 <=> UDP + G10981 (R09316, EC 2.4.1.-). Catalysed by UDP-glucose:O-linked fucose beta-1,3-glucosyltransferase: B3GLCT (112918657).
  UDP-D-xylose + G03532 <=> UDP + G10913 (R12637, EC 2.4.2.62). Catalysed by xylosyl alpha-1,3-xylosyltransferase: XXYLT1 (112913548).

Other genes on the map
  POFUT3 (112916113): alpha-(1,3)-fucosyltransferase 10 [K09669; EC 2.4.1.221]
  POFUT4 (112924452): alpha-(1,3)-fucosyltransferase 11 [K11257; EC 2.4.1.221]
